Organism: Pseudoxanthomonas composti. Proteins placed by automatic annotation (unreviewed entries).

Sub-pathway: L-tryptophan from chorismate
Step 1 of 5: anthranilate synthase (EC 4.1.3.27). Genes: trpE (EPA99_14650, A0A4Q1JSS5)
  chorismate + L-glutamine = anthranilate + pyruvate + L-glutamate + H(+) [RHEA:21732]
Step 2 of 5: anthranilate phosphoribosyltransferase (EC 2.4.2.18). Genes: trpD (EPA99_14665, A0A4Q1JTC4)
  N-(5-phospho-beta-D-ribosyl)anthranilate + diphosphate = 5-phospho-alpha-D-ribose 1-diphosphate + anthranilate [RHEA:11768]
Step 3 of 5: phosphoribosylanthranilate isomerase (EC 5.3.1.24). Genes: trpF (EPA99_10360, A0A4Q1JVH0)
  N-(5-phospho-beta-D-ribosyl)anthranilate = 1-(2-carboxyphenylamino)-1-deoxy-D-ribulose 5-phosphate [RHEA:21540]
Step 4 of 5: indole-3-glycerol-phosphate synthase (EC 4.1.1.48). Genes: trpC (EPA99_14670, A0A4Q1JSK5)
  1-(2-carboxyphenylamino)-1-deoxy-D-ribulose 5-phosphate + H(+) = (1S,2R)-1-C-(indol-3-yl)glycerol 3-phosphate + CO2 + H2O [RHEA:23476]
Step 5 of 5: tryptophan synthase (EC 4.2.1.20). Genes: trpB (EPA99_10335, A0A4Q1JW64), trpA (EPA99_10330, A0A4Q1JW71)
  (1S,2R)-1-C-(indol-3-yl)glycerol 3-phosphate + L-serine = D-glyceraldehyde 3-phosphate + L-tryptophan + H2O [RHEA:10532]

Pathway: L-tryptophan biosynthesis (amino-acid biosynthesis) in Pseudoxanthomonas composti.
